Organism: Steinernema glaseri. Proteins placed by automatic annotation (unreviewed entries).

Sub-pathway: (S)-3-hydroxy-3-methylglutaryl-CoA from 3-isovaleryl-CoA
Step 1 of 3: isovaleryl-CoA dehydrogenase (EC 1.3.8.4); short-chain acyl-CoA dehydrogenase (EC 1.3.8.1). Genes: A0A1I8AG09
  3-methylbutanoyl-CoA + oxidized [electron-transfer flavoprotein] + H(+) = 3-methylbut-2-enoyl-CoA + reduced [electron-transfer flavoprotein] [RHEA:12276]
  hexanoyl-CoA + oxidized [electron-transfer flavoprotein] + H(+) = (2E)-hexenoyl-CoA + reduced [electron-transfer flavoprotein] [RHEA:43464]
  pentanoyl-CoA + oxidized [electron-transfer flavoprotein] + H(+) = (2E)-pentenoyl-CoA + reduced [electron-transfer flavoprotein] [RHEA:43456]
  butanoyl-CoA + oxidized [electron-transfer flavoprotein] + H(+) = (2E)-butenoyl-CoA + reduced [electron-transfer flavoprotein] [RHEA:24004]
Step 1 of 3: short-chain acyl-CoA dehydrogenase (EC 1.3.8.1). Genes: A0A1I8APA5
  hexanoyl-CoA + oxidized [electron-transfer flavoprotein] + H(+) = (2E)-hexenoyl-CoA + reduced [electron-transfer flavoprotein] [RHEA:43464]
  butanoyl-CoA + oxidized [electron-transfer flavoprotein] + H(+) = (2E)-butenoyl-CoA + reduced [electron-transfer flavoprotein] [RHEA:24004]
  pentanoyl-CoA + oxidized [electron-transfer flavoprotein] + H(+) = (2E)-pentenoyl-CoA + reduced [electron-transfer flavoprotein] [RHEA:43456]
Step 2 of 3: methylcrotonoyl-CoA carboxylase (EC 6.4.1.4). Genes: A0A1I7Z7B5, A0A1I7Z851
  3-methylbut-2-enoyl-CoA + hydrogencarbonate + ATP = 3-methyl-(2E)-glutaconyl-CoA + ADP + phosphate + H(+) [RHEA:13589]

Pathway: L-leucine degradation (amino-acid degradation) in Steinernema glaseri.
